One subsystem of AGORA2 Dechlorosoma suillum PS, a genome-scale metabolic model of Dechlorosoma suillum PS, version 2.01: 25 reactions and 23 genes.

reaction | equation | compartment | EC | gene rule | PMID
alcohol dehydrogenase (ethanol) | Ethanol + NAD+ ⇌ Acetaldehyde + H+ + NADH | cytosol | 1.1.1.1, 1.1.1.71 | DSUI_RS10850 | -
Aldehyde Dehydrogenase (Acetaldehyde, NAD) | Acetaldehyde + H2O + NAD+ → Acetate + 2 H+ + NADH | cytosol | 1.2.1.3, 1.2.1.5 | DSUI_RS07140 or DSUI_RS00525 | -
Acetyl Coenzyme A Synthetase | Acetate + ATP + CoA → Acetyl-CoA + AMP + Diphosphate | cytosol | 6.2.1.1 | DSUI_RS09765 or DSUI_RS10650 | -
pyruvate dehydrogenase (dihydrolipoamide) reversible | S-Acetyldihydrolipoamide + CoA ⇌ Acetyl-CoA + dihydrolipoamide | cytosol | 2.3.1.12 | DSUI_RS07685 | -
pyruvate dehydrogenase (dihydrolipoamide dehydrogenase) | dihydrolipoamide + NAD+ → H+ + lipoamide + NADH | cytosol | 1.8.1.4 | DSUI_RS10810 or DSUI_RS07680 | -
Enolase | D-Glycerate 2-phosphate ⇌ H2O + Phosphoenolpyruvate | cytosol | 4.2.1.11 | DSUI_RS11285 | -
Pyruvate Kinase | ADP + H+ + Phosphoenolpyruvate → ATP + Pyruvate | cytosol | 2.7.1.40 | DSUI_RS00260 | -
L-Lactate Dehydrogenase | L-lactate + NAD+ ⇌ H+ + NADH + Pyruvate | cytosol | 1.1.1.27 | DSUI_RS08140 | -
phosphoenolpyruvate synthase | ATP + H2O + Pyruvate → AMP + 2 H+ + Phosphoenolpyruvate + phosphate | cytosol | 2.7.9.2 | DSUI_RS13100 | -
aldose 1-epimerase (glucose), reversible | beta D-glucose ⇌ D-glucose | cytosol | 5.1.3.3 | DSUI_RS10630 | -
Phosphoenolpyruvate Carboxykinase (GTP) | GTP + Oxaloacetate → CO2 + GDP + Phosphoenolpyruvate | cytosol | 4.1.1.32 | DSUI_RS00650 | -
Phosphofructokinase | ATP + D-Tagatose 6-phosphate → ADP + H+ + D-Tagatose 1,6-biphosphate | cytosol | 2.7.1.11 | DSUI_RS15990 | -
Phosphoglycerate Mutase | D-Glycerate 2-phosphate ⇌ 3-Phospho-D-glycerate | cytosol | 5.4.2.1, 5.4.2.11, 5.4.2.12 | DSUI_RS10590 | -
Phosphoglycerate Kinase | 3-Phospho-D-glycerate + ATP ⇌ 3-Phospho-D-glyceroyl phosphate + ADP | cytosol | 2.7.2.3 | DSUI_RS07585 | -
Acylphosphatase | 3-Phospho-D-glyceroyl phosphate + H2O → 3-Phospho-D-glycerate + H+ + phosphate | cytosol | 3.6.1.7 | DSUI_RS06065 | -
Glyceraldehyde-3-Phosphate Dehydrogenase | Glyceraldehyde 3-phosphate + NAD+ + phosphate ⇌ 3-Phospho-D-glyceroyl phosphate + H+ + NADH | cytosol | 1.2.1.12, 1.2.1.59 | DSUI_RS07600 | -
Phosphoglucomutase | D-Glucose 1-phosphate ⇌ D-Glucose 6-phosphate | cytosol | 5.4.2.2, 5.4.2.5, 5.4.2.8 | - | -
alpha-D-Glucose 6-phosphate ketol-isomerase | D-Glucose 6-phosphate ⇌ beta-D-glucose 6-phosphate | cytosol | 5.3.1.9 | DSUI_RS06005 | -
beta-D-Glucose 6-phosphate ketol-isomerase | beta-D-glucose 6-phosphate ⇌ D-Fructose 6-phosphate | cytosol | 5.3.1.9 | DSUI_RS06005 | -
Phosphofructokinase | ATP + D-Fructose 6-phosphate → ADP + D-Fructose 1,6-bisphosphate + H+ | cytosol | 2.7.1.11 | DSUI_RS15990 | -
Fructose-Bisphosphate Aldolase | D-Fructose 1,6-bisphosphate ⇌ Dihydroxyacetone phosphate + Glyceraldehyde 3-phosphate | cytosol | 4.1.2.13 | DSUI_RS00250 | -
Triose-Phosphate Isomerase | Dihydroxyacetone phosphate ⇌ Glyceraldehyde 3-phosphate | cytosol | 5.3.1.1 | DSUI_RS14940 | -
Fructose-Bisphosphatase | D-Fructose 1,6-bisphosphate + H2O → D-Fructose 6-phosphate + phosphate | cytosol | 3.1.3.11 | DSUI_RS07615 | -
Glucose-6-Phosphate Isomerase | D-Glucose 6-phosphate ⇌ D-Fructose 6-phosphate | cytosol | 5.3.1.9 | DSUI_RS06005 | -
D-Glyceraldehyde:NAD+ Oxidoreductase Ec:1.2.1.3 | D-Glyceraldehyde + H2O + NAD+ ⇌ D-glycerate + 2 H+ + NADH | cytosol | 1.2.1.3 | DSUI_RS00525 or DSUI_RS07140 | -

Subsystem: Glycolysis/gluconeogenesis